A KEGG organism pathway
Organism: Bombus vancouverensis nearcticus (Eukaryotes > Animals > Insects > Hymenoptera)
Derived from the reference map by orthology, which does not show that the pathway is active here.

## Reactions
OPC8-CoA => trans-2-Enoyl-OPC8-CoA. OPC8-CoA + FAD <=> trans-2-Enoyl-OPC8-CoA + FADH2 (R07888, EC 1.3.3.6). Catalysed by acyl-CoA oxidase: 117157372, 117157373, 117157374, 117161741.
OPC6-CoA => trans-2-Enoyl-OPC6-CoA. OPC6-CoA + FAD <=> trans-2-Enoyl-OPC6-CoA + FADH2 (R07892, EC 1.3.3.6). Catalysed by acyl-CoA oxidase: 117157372, 117157373, 117157374, 117161741.
OPC4-CoA => trans-2-Enoyl-OPC4-CoA. OPC4-CoA + FAD <=> trans-2-Enoyl-OPC4-CoA + FADH2 (R07896, EC 1.3.3.6). Catalysed by acyl-CoA oxidase: 117157372, 117157373, 117157374, 117161741.
Phosphatidylcholine => (9Z,12Z,15Z)-Octadecatrienoic acid. Phosphatidylcholine + H2O <=> 1-Acyl-sn-glycero-3-phosphocholine + (9Z,12Z,15Z)-Octadecatrienoic acid (R07859, EC 3.1.1.4). Catalysed by secretory phospholipase A2: Pla2 (117154783), GXIVsPLA2 (117160808), 117162105, 117163301, 117163908; calcium-independent phospholipase A2: iPLA2-VIA (117155003).

The pathway described above: alpha-Linolenic acid metabolism - Bombus vancouverensis nearcticus
KEGG pathway bvan00592
Class: Metabolism > Lipid metabolism
